Carbohydrate-active enzymes of one genome, by CAZy family (locus or protein name [GenBank protein]).
Glycoside Hydrolases (GH) in 39 proteins; GlycosylTransferases (GT) in 42 proteins; Polysaccharide Lyases (PL) in 3 proteins; Carbohydrate Esterases (CE) in 8 proteins; Auxiliary Activitys (AA) in 1 proteins; Carbohydrate-Binding Modules (CBM) in 18 proteins

GH1 (3): BBJ33_06375 [AOO61160.1]; BBJ33_10275 [AOO61904.1]; BBJ33_18535 [AOO63443.1]
GH3 (1): BBJ33_01055 [AOO60204.1]
GH4 (3): BBJ33_04020 [AOO60744.1]; BBJ33_14240 [AOO62652.1]; BBJ33_18465 [AOO63430.1]
GH5+CBM3 (1): BBJ33_09410 [AOO61741.1]
GH11 (1): BBJ33_17510 [AOO63250.1]
GH13 (3): BBJ33_01490 [AOO60284.1]; BBJ33_14785 [AOO62730.1]; BBJ33_03840 [AOO60710.1]
GH13+CBM26 (1): BBJ33_01580 [AOO60301.1]
GH16 (1): BBJ33_18680 [AOO63471.1]
GH23 (2): BBJ33_05665 [AOO61033.1]; BBJ33_10030 [AOO61857.1]
GH26 (1): BBJ33_18550 [AOO63446.1]
GH30 (2): BBJ33_10270 [AOO61903.1]; BBJ33_09430 [AOO61745.1]
GH32 (3): BBJ33_19375 [AOO63599.1]; BBJ33_18245 [AOO63389.1]; BBJ33_16495 [AOO63053.1]
GH43 (2): BBJ33_18790 [AOO63491.1]; BBJ33_13575 [AOO62526.1]
GH43+CBM6 (1): BBJ33_09435 [AOO61746.1]
GH43+CBM91 (1): BBJ33_09080 [AOO61679.1]
GH46 (1): BBJ33_15480 [AOO62862.1]
GH51 (2): BBJ33_13530 [AOO62518.1]; BBJ33_13425 [AOO62500.1]
GH53 (1): BBJ33_06345 [AOO61154.1]
GH68 (1): BBJ33_19370 [AOO63598.1]
GH73 (4): BBJ33_14700 [AOO62716.1]; BBJ33_17065 [AOO63164.1]; BBJ33_06235 [AOO61134.1]; BBJ33_09665 [AOO61791.1]
GH126 (1): BBJ33_02145 [AOO60410.1]
GH171 (1): BBJ33_01050 [AOO60203.1]
GT1 (3): BBJ33_02920 [AOO60546.1]; BBJ33_06435 [AOO61172.1]; BBJ33_10180 [AOO61885.1]
GT2 (16): BBJ33_16390 [AOO63035.1]; BBJ33_18185 [AOO63380.1]; BBJ33_04180 [AOO60774.1]; BBJ33_06805 [AOO61241.1]; BBJ33_16415 [AOO63040.1]; BBJ33_06130 [AOO61115.1]; BBJ33_16965 [AOO63144.1]; BBJ33_03615 [AOO60673.1]; BBJ33_17045 [AOO63160.1]; BBJ33_10395 [AOO61926.1]; BBJ33_18215 [AOO63792.1]; BBJ33_16400 [AOO63037.1]; BBJ33_17090 [AOO63785.1]; BBJ33_03650 [AOO60679.1]; BBJ33_02160 [AOO60413.1]; BBJ33_06935 [AOO61266.1]
GT4 (7): BBJ33_10920 [AOO62023.1]; BBJ33_19305 [AOO63587.1]; BBJ33_16410 [AOO63039.1]; BBJ33_16420 [AOO63041.1]; BBJ33_16960 [AOO63143.1]; BBJ33_19320 [AOO63590.1]; BBJ33_16985 [AOO63148.1]
GT8 (1): BBJ33_18420 [AOO63422.1]
GT26 (1): BBJ33_17055 [AOO63162.1]
GT28 (2): BBJ33_07950 [AOO61461.1]; BBJ33_10645 [AOO61971.1]
GT51 (4): BBJ33_05040 [AOO60914.1]; BBJ33_14910 [AOO63769.1]; BBJ33_17940 [AOO63333.1]; BBJ33_10850 [AOO62009.1]
GT119 (4): BBJ33_18280 [AOO63396.1]; BBJ33_07945 [AOO61460.1]; BBJ33_17465 [AOO63241.1]; BBJ33_07765 [AOO61426.1]
GT122 (1): BBJ33_16405 [AOO63038.1]
GTnc (3): BBJ33_03620 [AOO63669.1]; BBJ33_03610 [AOO60672.1]; BBJ33_18155 [AOO63375.1]
PL1 (2): BBJ33_03700 [AOO60686.1]; BBJ33_18760 [AOO63485.1]
PL9 (1): BBJ33_16810 [AOO63115.1]
CE4 (5): BBJ33_08685 [AOO61604.1]; BBJ33_12615 [AOO62350.1]; BBJ33_00935 [AOO60193.1]; BBJ33_04805 [AOO60869.1]; BBJ33_03945 [AOO60729.1]
CE7 (1): BBJ33_01650 [AOO60315.1]
CE9 (1): BBJ33_16695 [AOO63093.1]
CE14 (1): BBJ33_10925 [AOO62024.1]
AA10 (1): BBJ33_09170 [AOO61696.1]
CBM50 (8): BBJ33_13200 [AOO62460.1]; BBJ33_06575 [AOO61197.1]; BBJ33_06700 [AOO61221.1]; BBJ33_11190 [AOO62076.1]; BBJ33_06765 [AOO61233.1]; BBJ33_06270 [AOO61140.1]; BBJ33_07330 [AOO61343.1]; BBJ33_13060 [AOO62433.1]
CBM50+CBM50 (2): BBJ33_10060 [AOO61862.1]; BBJ33_04705 [AOO60851.1]
CBM50+CBM50+CBM50+CBM50 (1): BBJ33_10175 [AOO61884.1]
CBM50+CBM50+CBM50+CBM50+CBM50 (1): BBJ33_04680 [AOO60846.1]
CBM50+CBM50+GH18 (2): BBJ33_00115 [AOO60056.1]; BBJ33_06985 [AOO61276.1]

This is Bacillus velezensis M75.